AGORA2 Slackia equolifaciens DSM 24851: Reactions with no subsystem
Organism: Slackia equolifaciens DSM 24851
19 reactions and 37 genes.

1. ATP synthase (four protons for one ATP) (ATPS4), EC 3.6.3.14
   ADP [cytosol] + 4 proton [extracellular space] + hydrogenphosphate [cytosol] => ATP [cytosol] + Water [cytosol] + 3 proton [cytosol]
   Genes: unknown genes and Slackia_equolifaciens_DSM_24851__.RAST.CDS.254 and unknown gene and Slackia_equolifaciens_DSM_24851__.RAST.CDS.256 and Slackia_equolifaciens_DSM_24851__.RAST.CDS.258 and unknown gene and Slackia_equolifaciens_DSM_24851__.RAST.CDS.255 and Slackia_equolifaciens_DSM_24851__.RAST.CDS.257

2. cytochrome oxidase bd (ubiquinol-8: 2 protons) (CYTBD), EC 1.10.3.14
   2 proton [cytosol] + 0.5 O2 [cytosol] + Ubiquinol-8 [cytosol] => Water [cytosol] + 2 proton [extracellular space] + Ubiquinone-8 [cytosol]
   Genes: (Slackia_equolifaciens_DSM_24851__.RAST.CDS.1824 and Slackia_equolifaciens_DSM_24851__.RAST.CDS.1825) or unknown genes and Slackia_equolifaciens_DSM_24851__.RAST.CDS.2417 and Slackia_equolifaciens_DSM_24851__.RAST.CDS.2418 and unknown genes

3. hydrogenase (ubiquinone-8: 2 protons) (HYD1), EC 1.12.99.6
   Hydrogen [cytosol] + 2 proton [cytosol] + Ubiquinone-8 [cytosol] => 2 proton [extracellular space] + Ubiquinol-8 [cytosol]
   Genes: (unknown gene and Slackia_equolifaciens_DSM_24851__.RAST.CDS.1462) or unknown genes and Slackia_equolifaciens_DSM_24851__.RAST.CDS.1825 and unknown genes

4. NADH dehydrogenase (ubiquinone-8 ) (NADH5), EC 1.6.5.3
   proton + Nicotinamide adenine dinucleotide - reduced + Ubiquinone-8 => Nicotinamide adenine dinucleotide + Ubiquinol-8  (cytosol)
   Genes: Slackia_equolifaciens_DSM_24851__.RAST.CDS.2015

5. NADH dehydrogenase (ubiquinone-8 & 3.5 protons) (NADH6), EC 1.6.5.3
   4.5 proton [cytosol] + Nicotinamide adenine dinucleotide - reduced [cytosol] + Ubiquinone-8 [cytosol] => 3.5 proton [extracellular space] + Nicotinamide adenine dinucleotide [cytosol] + Ubiquinol-8 [cytosol]
   Genes: unknown genes and Slackia_equolifaciens_DSM_24851__.RAST.CDS.858 and unknown genes

6. Nitrate reductase (Ubiquinol-8) (NO3R1), EC 1.7.99.4
   2 proton [cytosol] + Nitrate [cytosol] + Ubiquinol-8 [cytosol] => Water [cytosol] + 2 proton [extracellular space] + Nitrite [cytosol] + Ubiquinone-8 [cytosol]
   Genes: Slackia_equolifaciens_DSM_24851__.RAST.CDS.1539 or (Slackia_equolifaciens_DSM_24851__.RAST.CDS.1536 and unknown gene and Slackia_equolifaciens_DSM_24851__.RAST.CDS.1540 and unknown gene)

7. nitrite Reductase (NADH) (NTRIR2x), EC 1.7.1.15
   5 proton + 3 Nicotinamide adenine dinucleotide - reduced + Nitrite => 2 Water + 3 Nicotinamide adenine dinucleotide + Ammonium  (cytosol)
   Genes: Slackia_equolifaciens_DSM_24851__.RAST.CDS.2411 or Slackia_equolifaciens_DSM_24851__.RAST.CDS.2412

8. Nitrite reductase (NADP) (NTRIR2y), EC 1.7.1.4
   5 proton + 3 Nicotinamide adenine dinucleotide phosphate - reduced + Nitrite => 2 Water + 3 Nicotinamide adenine dinucleotide phosphate + Ammonium  (cytosol)
   Genes: Slackia_equolifaciens_DSM_24851__.RAST.CDS.2411 or Slackia_equolifaciens_DSM_24851__.RAST.CDS.2412

9. cytochrome oxidase bd (menaquinol-8: 2 protons) (CYTBD2), EC 1.10.3.12
   2 proton [cytosol] + Menaquinol 8 [cytosol] + 0.5 O2 [cytosol] => Water [cytosol] + 2 proton [extracellular space] + Menaquinone 8 [cytosol]
   Genes: Slackia_equolifaciens_DSM_24851__.RAST.CDS.1825 or Slackia_equolifaciens_DSM_24851__.RAST.CDS.1824

10. Hydrogenase (menaquinone8: 2 protons) (HYD2), EC 1.12.99.6
   Hydrogen [cytosol] + 2 proton [cytosol] + Menaquinone 8 [cytosol] => 2 proton [extracellular space] + Menaquinol 8 [cytosol]
   Genes: Slackia_equolifaciens_DSM_24851__.RAST.CDS.1462 and unknown gene

11. Dimethyl sulfoxide reductase (Menaquinol 8) (DMSOR1), EC 1.8.5.3
   Dimethyl sulfoxide + Menaquinol 8 => Dimethyl sulfide + Water + Menaquinone 8  (cytosol)
   Genes: (Slackia_equolifaciens_DSM_24851__.RAST.CDS.378 or Slackia_equolifaciens_DSM_24851__.RAST.CDS.838 or Slackia_equolifaciens_DSM_24851__.RAST.CDS.1886 or Slackia_equolifaciens_DSM_24851__.RAST.CDS.818 or Slackia_equolifaciens_DSM_24851__.RAST.CDS.819 or Slackia_equolifaciens_DSM_24851__.RAST.CDS.1889) and (Slackia_equolifaciens_DSM_24851__.RAST.CDS.821 or Slackia_equolifaciens_DSM_24851__.RAST.CDS.1101 or Slackia_equolifaciens_DSM_24851__.RAST.CDS.94 or Slackia_equolifaciens_DSM_24851__.RAST.CDS.1884 or Slackia_equolifaciens_DSM_24851__.RAST.CDS.275 or Slackia_equolifaciens_DSM_24851__.RAST.CDS.1580) and (Slackia_equolifaciens_DSM_24851__.RAST.CDS.1579 or Slackia_equolifaciens_DSM_24851__.RAST.CDS.95 or Slackia_equolifaciens_DSM_24851__.RAST.CDS.1885 or Slackia_equolifaciens_DSM_24851__.RAST.CDS.274 or Slackia_equolifaciens_DSM_24851__.RAST.CDS.1102 or Slackia_equolifaciens_DSM_24851__.RAST.CDS.1100 or Slackia_equolifaciens_DSM_24851__.RAST.CDS.909 or Slackia_equolifaciens_DSM_24851__.RAST.CDS.820)

12. NADH dehydrogenase (menaquinone-8 & 0 protons) (NADH10), EC 1.6.5.3
   proton + Menaquinone 8 + Nicotinamide adenine dinucleotide - reduced => Menaquinol 8 + Nicotinamide adenine dinucleotide  (cytosol)
   Genes: Slackia_equolifaciens_DSM_24851__.RAST.CDS.2015

13. Nitrate reductase (Menaquinol-8) (NO3R2), EC 1.7.99.4
   2 proton [cytosol] + Menaquinol 8 [cytosol] + Nitrate [cytosol] => Water [cytosol] + 2 proton [extracellular space] + Menaquinone 8 [cytosol] + Nitrite [cytosol]
   Genes: Slackia_equolifaciens_DSM_24851__.RAST.CDS.1539

14. bio1
   0.0030965 10-Formyltetrahydrofolate + 0.0030965 2-Demethylmenaquinone 8 + 0.0030965 5-Methyltetrahydrofolate + 0.0030965 acyl carrier protein + 0.025011 Peptidoglycan polymer (n subunits) + 0.0030965 Adenosylcobalamin + 0.42793 L-alanine + 0.0030965 S-Adenosyl-L-methionine + 0.2467 L-arginine + 0.20083 L-asparagine + 0.20083 L-aspartate + 40.1102 ATP + 0.0030965 calcium(2+) + 0.0030965 Chloride + 0.010648 cardiolipin (tetraoctadecanoyl, n-C18:0) + 0.010648 cardiolipin (14-methyl-hexadecanoyl, anteiso-C17) + 0.010648 cardiolipin (15-methyl-hexadecanoyl, iso-C17) + 0.0030965 Coenzyme A + 0.0030965 Co2+ + 0.084104 CTP + 0.0030965 Cu2+ + 0.076147 L-cysteine + 0.012875 dATP + 0.019163 dCTP + 0.019163 dGTP + DNA replication + 0.012875 dTTP + 0.0030965 Flavin adenine dinucleotide oxidized + 0.0030965 Fe2+ + 0.0030965 Fe3+ + 0.21909 L-glutamine + 0.21909 L-glutamate + 0.50987 Glycine + 0.001806 glycerol teichoic acid (n=45), linked, unsubstituted + 0.001806 glycerol teichoic acid (n=45), linked, D-ala substituted + 0.001806 glycerol teichoic acid (n=45), linked, glucose substituted + 0.0030965 Reduced glutathione + 0.13541 GTP + 35.5403 Water + 0.079264 L-histidine + 0.2418 L-isoleucine + 0.0030965 potassium + 0.37539 L-leucine + 0.28544 L-lysine + 0.1278 L-methionine + 0.0030965 magnesium + 0.0030965 Mn2+ + 0.0030965 Menaquinone 8 + 0.0030965 Nicotinamide adenine dinucleotide + 0.0030965 Nicotinamide adenine dinucleotide phosphate + 0.010648 phosphatidylethanolamine (dioctadecanoyl, n-C18:0) + 0.010648 Phosphatidylethanolamine (14-methyl-hexadecanoyl, anteiso-C17) + 0.010648 Phosphatidylethanolamine (15-methyl-hexadecanoyl, iso-C17) + 0.010648 Phosphatidylglycerol (dioctadecanoyl, n-C18:0) + 0.010648 Phosphatidylglycerol (14-methyl-hexadecanoyl, anteiso-C17) + 0.010648 Phosphatidylglycerol (15-methyl-hexadecanoyl, iso-C17) + 0.15452 L-phenylalanine + 0.0030965 Protoheme + 0.18435 L-proline + Protein biosynthesis + 0.0030965 Putrescine + 0.0030965 Pyridoxal 5-phosphate + 0.0030965 Ubiquinone-8 + 0.0030965 Riboflavin + RNA transcription + 0.17946 L-serine + 0.0030965 Siroheme + 0.0030965 sulfate + 0.0030965 Spermidine + 0.001885 minor teichoic acid (acetylgalactosamine glucose phosphate, n=30) + 0.0030965 5,6,7,8-Tetrahydrofolate + 0.0030965 Thiamine diphosphate + 0.21107 L-threonine + 0.047202 L-tryptophan + 0.12068 L-tyrosine + 0.025011 Undecaprenyl diphosphate + 0.090832 UTP + 0.35223 L-valine + 0.0030965 Zinc => 0.025011 Peptidoglycan polymer (n-1 subunits) + 40 ADP + 0.0030965 apoprotein + Produced biomass + 0.0030965 Cobinamide + 0.0030965 5,6-Dimethylbenzimidazole + 40 proton + 39.9969 hydrogenphosphate + 0.48459 Diphosphate  (cytosol)

15. Trimethylamine N-oxide reductase (menaquinol 8) (TMAOR1), EC 1.6.6.9
   proton + Menaquinol 8 + Trimethylamine N-oxide => Water + Menaquinone 8 + trimethylamine  (cytosol)
   Genes: (Slackia_equolifaciens_DSM_24851__.RAST.CDS.95 or Slackia_equolifaciens_DSM_24851__.RAST.CDS.1579 or Slackia_equolifaciens_DSM_24851__.RAST.CDS.1102 or Slackia_equolifaciens_DSM_24851__.RAST.CDS.274 or Slackia_equolifaciens_DSM_24851__.RAST.CDS.1885 or Slackia_equolifaciens_DSM_24851__.RAST.CDS.1100 or Slackia_equolifaciens_DSM_24851__.RAST.CDS.909 or Slackia_equolifaciens_DSM_24851__.RAST.CDS.820) and (Slackia_equolifaciens_DSM_24851__.RAST.CDS.1101 or Slackia_equolifaciens_DSM_24851__.RAST.CDS.821 or Slackia_equolifaciens_DSM_24851__.RAST.CDS.1580 or Slackia_equolifaciens_DSM_24851__.RAST.CDS.94 or Slackia_equolifaciens_DSM_24851__.RAST.CDS.275 or Slackia_equolifaciens_DSM_24851__.RAST.CDS.1884) and (Slackia_equolifaciens_DSM_24851__.RAST.CDS.838 or Slackia_equolifaciens_DSM_24851__.RAST.CDS.378 or Slackia_equolifaciens_DSM_24851__.RAST.CDS.1886 or Slackia_equolifaciens_DSM_24851__.RAST.CDS.818 or Slackia_equolifaciens_DSM_24851__.RAST.CDS.819 or Slackia_equolifaciens_DSM_24851__.RAST.CDS.1889)

16. Dimethyl sulfoxide reductase (Demethylmenaquinol 8) (DMSOR2), EC 1.8.5.3
   2-Demethylmenaquinol 8 + Dimethyl sulfoxide => 2-Demethylmenaquinone 8 + Dimethyl sulfide + Water  (cytosol)
   Genes: (Slackia_equolifaciens_DSM_24851__.RAST.CDS.1579 or Slackia_equolifaciens_DSM_24851__.RAST.CDS.95 or Slackia_equolifaciens_DSM_24851__.RAST.CDS.1102 or Slackia_equolifaciens_DSM_24851__.RAST.CDS.274 or Slackia_equolifaciens_DSM_24851__.RAST.CDS.1885 or Slackia_equolifaciens_DSM_24851__.RAST.CDS.1100 or Slackia_equolifaciens_DSM_24851__.RAST.CDS.909 or Slackia_equolifaciens_DSM_24851__.RAST.CDS.820) and (Slackia_equolifaciens_DSM_24851__.RAST.CDS.819 or Slackia_equolifaciens_DSM_24851__.RAST.CDS.1889 or Slackia_equolifaciens_DSM_24851__.RAST.CDS.378 or Slackia_equolifaciens_DSM_24851__.RAST.CDS.838 or Slackia_equolifaciens_DSM_24851__.RAST.CDS.818 or Slackia_equolifaciens_DSM_24851__.RAST.CDS.1886) and (Slackia_equolifaciens_DSM_24851__.RAST.CDS.1884 or Slackia_equolifaciens_DSM_24851__.RAST.CDS.275 or Slackia_equolifaciens_DSM_24851__.RAST.CDS.94 or Slackia_equolifaciens_DSM_24851__.RAST.CDS.1580 or Slackia_equolifaciens_DSM_24851__.RAST.CDS.821 or Slackia_equolifaciens_DSM_24851__.RAST.CDS.1101)

17. Hydrogenase (Demethylmenaquinone-8: 2 protons) (HYD3), EC 1.12.99.6
   2-Demethylmenaquinone 8 + Hydrogen => 2-Demethylmenaquinol 8  (cytosol)
   Genes: unknown gene and Slackia_equolifaciens_DSM_24851__.RAST.CDS.1462

18. Trimethylamine N-oxide reductase (demethylmenaquinol 8) (TMAOR2), EC 1.6.6.9
   2-Demethylmenaquinol 8 + proton + Trimethylamine N-oxide => 2-Demethylmenaquinone 8 + Water + trimethylamine  (cytosol)
   Genes: (Slackia_equolifaciens_DSM_24851__.RAST.CDS.1886 or Slackia_equolifaciens_DSM_24851__.RAST.CDS.818 or Slackia_equolifaciens_DSM_24851__.RAST.CDS.378 or Slackia_equolifaciens_DSM_24851__.RAST.CDS.838 or Slackia_equolifaciens_DSM_24851__.RAST.CDS.1889 or Slackia_equolifaciens_DSM_24851__.RAST.CDS.819) and (Slackia_equolifaciens_DSM_24851__.RAST.CDS.1580 or Slackia_equolifaciens_DSM_24851__.RAST.CDS.94 or Slackia_equolifaciens_DSM_24851__.RAST.CDS.275 or Slackia_equolifaciens_DSM_24851__.RAST.CDS.1884 or Slackia_equolifaciens_DSM_24851__.RAST.CDS.821 or Slackia_equolifaciens_DSM_24851__.RAST.CDS.1101) and (Slackia_equolifaciens_DSM_24851__.RAST.CDS.95 or Slackia_equolifaciens_DSM_24851__.RAST.CDS.1579 or Slackia_equolifaciens_DSM_24851__.RAST.CDS.1102 or Slackia_equolifaciens_DSM_24851__.RAST.CDS.1885 or Slackia_equolifaciens_DSM_24851__.RAST.CDS.274 or Slackia_equolifaciens_DSM_24851__.RAST.CDS.820 or Slackia_equolifaciens_DSM_24851__.RAST.CDS.909 or Slackia_equolifaciens_DSM_24851__.RAST.CDS.1100)

19. NADH dehydrogenase (demethylmenaquinone-8 & 0 protons) (NADH9), EC 1.6.5.3
   2-Demethylmenaquinone 8 + proton + Nicotinamide adenine dinucleotide - reduced => 2-Demethylmenaquinol 8 + Nicotinamide adenine dinucleotide  (cytosol)
   Genes: Slackia_equolifaciens_DSM_24851__.RAST.CDS.2015

Genes: Slackia_equolifaciens_DSM_24851__.RAST.CDS.254, Slackia_equolifaciens_DSM_24851__.RAST.CDS.256, Slackia_equolifaciens_DSM_24851__.RAST.CDS.258, Slackia_equolifaciens_DSM_24851__.RAST.CDS.255, Slackia_equolifaciens_DSM_24851__.RAST.CDS.257, Slackia_equolifaciens_DSM_24851__.RAST.CDS.1824, Slackia_equolifaciens_DSM_24851__.RAST.CDS.1825, Slackia_equolifaciens_DSM_24851__.RAST.CDS.2417, Slackia_equolifaciens_DSM_24851__.RAST.CDS.2418, Slackia_equolifaciens_DSM_24851__.RAST.CDS.378, Slackia_equolifaciens_DSM_24851__.RAST.CDS.838, Slackia_equolifaciens_DSM_24851__.RAST.CDS.1886, Slackia_equolifaciens_DSM_24851__.RAST.CDS.818, Slackia_equolifaciens_DSM_24851__.RAST.CDS.819, Slackia_equolifaciens_DSM_24851__.RAST.CDS.1889, Slackia_equolifaciens_DSM_24851__.RAST.CDS.821, Slackia_equolifaciens_DSM_24851__.RAST.CDS.1101, Slackia_equolifaciens_DSM_24851__.RAST.CDS.94, Slackia_equolifaciens_DSM_24851__.RAST.CDS.1884, Slackia_equolifaciens_DSM_24851__.RAST.CDS.275, Slackia_equolifaciens_DSM_24851__.RAST.CDS.1580, Slackia_equolifaciens_DSM_24851__.RAST.CDS.1579, Slackia_equolifaciens_DSM_24851__.RAST.CDS.95, Slackia_equolifaciens_DSM_24851__.RAST.CDS.1885, Slackia_equolifaciens_DSM_24851__.RAST.CDS.274, Slackia_equolifaciens_DSM_24851__.RAST.CDS.1102, Slackia_equolifaciens_DSM_24851__.RAST.CDS.1100, Slackia_equolifaciens_DSM_24851__.RAST.CDS.909, Slackia_equolifaciens_DSM_24851__.RAST.CDS.820, Slackia_equolifaciens_DSM_24851__.RAST.CDS.1462, Slackia_equolifaciens_DSM_24851__.RAST.CDS.2015, Slackia_equolifaciens_DSM_24851__.RAST.CDS.858, Slackia_equolifaciens_DSM_24851__.RAST.CDS.1539, Slackia_equolifaciens_DSM_24851__.RAST.CDS.1536, Slackia_equolifaciens_DSM_24851__.RAST.CDS.1540, Slackia_equolifaciens_DSM_24851__.RAST.CDS.2411, Slackia_equolifaciens_DSM_24851__.RAST.CDS.2412